Type II secretion/Type IV pili in Ilumatobacter coccineus YM16-304

Genome GCF_000348785.1 (Actinomycetota); 6 of 27 orthologous groups present.

- GspE, Type II secretion system/type IV pilus assembly ATPase GspE/PulE/PilB (COG2804): YM304_RS01365 (WP_051071255.1, 589 aa)
- GspF, Type II secretion system/type IV pilus membrane platform protein GspF/PulF/PilC (COG1459): YM304_RS01375 (WP_015439834.1, 423 aa)
- GspO, Type II secretion system/type IV prepilin peptidase GspO/PulO/PilD (COG1989): YM304_RS00685 (WP_162142007.1, 185 aa), YM304_RS01380 (WP_041297888.1, 266 aa)
- GspO, Type II secretion system/type IV prepilin peptidase GspO/PulO/PilD (COG2165): YM304_RS03375 (WP_015440234.1, 155 aa), YM304_RS03380 (WP_083908193.1, 662 aa), YM304_RS21650 (WP_154723249.1, 142 aa), YM304_RS25640 (WP_051071251.1, 129 aa)
- PulJ, Type II secretion system protein PulJ/XcpW (COG4795): YM304_RS01310 (WP_041297886.1, 629 aa)
- PilT, Type IV pilus retraction ATPase PilT/PilU (COG2805): YM304_RS01385 (WP_154723263.1, 388 aa)
Not found in this genome: EpsS (COG6003), FimT (COG4970), GspC (COG3031), GspD (COG1450), GspL (COG4972), GspM (COG3166), GspN (COG6001), GspS (COG6002), ComE (COG4796), PilO (COG3167), FimV (COG3170), PilA (COG4969), PilE (COG4968), PilF (COG3063), PilJ (COG6004), PilV (COG4967), PilW (COG4966), PilX (COG4726), PilY1 (COG3419), PilX2 (COG6006), PilY2 (COG6005)
